Organism: Schrenkiella parvula
Source: MapMan bin assignment (PLAZA 5.0)

Genes assigned to this bin (1):
- Sp7g36490

MapMan bin: Protein homeostasis > ubiquitin-proteasome system > ubiquitin-fold protein deconjugation > ubiquitin deconjugation > UBP deubiquitinase activities > deubiquitinase (UBP27)
Identifier: 19.2.3.1.1.12
Parent bin: Protein homeostasis > ubiquitin-proteasome system > ubiquitin-fold protein deconjugation > ubiquitin deconjugation > UBP deubiquitinase activities
